L-phenylalanine degradation in Psychrobacter cryohalolentis K5

Class: Amino-acid degradation. Proteins placed by automatic annotation (unreviewed entries).

Sub-pathway: acetoacetate and fumarate from L-phenylalanine
Step 1 of 6: phenylalanine 4-monooxygenase (EC 1.14.16.1). Genes: Pcryo_1554 (Q1QAH2)
  (6R)-L-erythro-5,6,7,8-tetrahydrobiopterin + L-phenylalanine + O2 = (4aS,6R)-4a-hydroxy-L-erythro-5,6,7,8-tetrahydrobiopterin + L-tyrosine [RHEA:20273]

Not placed at a step:
Other members. Genes: Pcryo_1558 (Q1QAG8)
